Pathway: Virion - Hepatitis viruses - Penaeus vannamei (Pacific white shrimp)
KEGG pathway pvm03272
Organism: Penaeus vannamei (Pacific white shrimp) (Eukaryotes > Animals > other Arthropods > Crustaceans)
Projected from a reference pathway through KEGG orthologs, so not all of it need apply to this organism.
Class: Genetic Information Processing > Information processing in viruses

Genes
- 113823280: epidermal growth factor receptor [K04361; EC 2.7.10.1]
- Egfr (113828952): epidermal growth factor receptor isoform X1 [K04361; EC 2.7.10.1]
- 113810872: tetraspanin-1 [K06508]
- 113808348: macrosialin [K06528]
- 113818650: venom dipeptidyl peptidase 4 isoform X1 [K01278; EC 3.4.14.5]
- ALiX (113805875): programmed cell death 6-interacting protein [K12200]
- 113825903: uncharacterized protein isoform X1 [K19476]
- Chmp1 (113807184): charged multivesicular body protein 1b [K12197]
- shrb (113810623): charged multivesicular body protein 4b [K12194]
- 113803400: charged multivesicular body protein 7 [K15053]
- Vps4 (113819147): vacuolar protein sorting-associated protein 4 [K12196]
- 113803354: CD63 antigen [K06497]
- 113812061: tetraspanin-3 [K06497]
- TSG101 (113809716): tumor susceptibility gene 101 protein isoform X1 [K12183]
